Pathway: Folate biosynthesis - Blastococcus sp. PRF04-17
KEGG pathway blap00790
Organism: Blastococcus sp. PRF04-17 (Prokaryotes > Bacteria > Actinomycetota > Blastococcus)
Projected from a reference pathway through KEGG orthologs, so not all of it need apply to this organism.
Class: Metabolism > Metabolism of cofactors and vitamins

## Tetrahydrofolate biosynthesis, GTP => THF (module M00126, partly present)
Step 1: GTP => Formamidopyrimidine nucleoside triphosphate. GTP + H2O <=> Formamidopyrimidine nucleoside triphosphate (R00428, EC 3.5.4.16). Catalysed by GTP cyclohydrolase IA: folE (MVA48_06800), folE (MVA48_12885).
Step 2: Formamidopyrimidine nucleoside triphosphate => 2,5-Diaminopyrimidine nucleoside triphosphate. Formamidopyrimidine nucleoside triphosphate + H2O <=> 2,5-Diaminopyrimidine nucleoside triphosphate + Formate (R05046, EC 3.5.4.16). Catalysed by GTP cyclohydrolase IA: folE.
Step 3: 2,5-Diaminopyrimidine nucleoside triphosphate <=> 2,5-Diamino-6-(5'-triphosphoryl-3',4'-trihydroxy-2'-oxopentyl)-amino-4-oxopyrimidine (R05048, EC 3.5.4.16). Catalysed by GTP cyclohydrolase IA: folE.
Step 4: 2,5-Diamino-6-(5'-triphosphoryl-3',4'-trihydroxy-2'-oxopentyl)-amino-4-oxopyrimidine => 7,8-Dihydroneopterin 3'-triphosphate. 7,8-Dihydroneopterin 3'-triphosphate + H2O <=> 2,5-Diamino-6-(5'-triphosphoryl-3',4'-trihydroxy-2'-oxopentyl)-amino-4-oxopyrimidine (R04639, EC 3.5.4.16). Catalysed by GTP cyclohydrolase IA: folE.
Step 5: 7,8-Dihydroneopterin 3'-triphosphate => Dihydroneopterin phosphate. Reaction R04638. No gene is listed for this step.
Step 6: Dihydroneopterin phosphate => 7,8-Dihydroneopterin. Reaction R04621. No gene is listed for this step.
Step 7: 7,8-Dihydroneopterin => 6-(Hydroxymethyl)-7,8-dihydropterin. 7,8-Dihydroneopterin <=> Glycolaldehyde + 6-(Hydroxymethyl)-7,8-dihydropterin (R03504, EC 4.1.2.25). Catalysed by 7,8-dihydroneopterin aldolase/epimerase/oxygenase: folB (MVA48_12875).
Step 8: 6-(Hydroxymethyl)-7,8-dihydropterin => 6-Hydroxymethyl-7,8-dihydropterin diphosphate. ATP + 6-(Hydroxymethyl)-7,8-dihydropterin <=> AMP + 6-Hydroxymethyl-7,8-dihydropterin diphosphate (R03503, EC 2.7.6.3). Catalysed by 2-amino-4-hydroxy-6-hydroxymethyldihydropteridine diphosphokinase: folK (MVA48_12870).
Step 9: From the product of step 7: 6-(Hydroxymethyl)-7,8-dihydropterin => Dihydropteroate. 6-(Hydroxymethyl)-7,8-dihydropterin + 4-Aminobenzoate <=> Dihydropteroate + H2O (R03066, EC 2.5.1.15). Catalysed by dihydropteroate synthase: folP (MVA48_12880).
Step 10: From the product of step 8: 6-Hydroxymethyl-7,8-dihydropterin diphosphate => Dihydropteroate. 6-Hydroxymethyl-7,8-dihydropterin diphosphate + 4-Aminobenzoate <=> Diphosphate + Dihydropteroate (R03067, EC 2.5.1.15). Catalysed by dihydropteroate synthase: folP.
Step 11: Dihydropteroate => Dihydrofolate. ATP + Dihydropteroate + L-Glutamate <=> ADP + Orthophosphate + Dihydrofolate (R02237, EC 6.3.2.12, 6.3.2.17). Catalysed by dihydrofolate synthase / folylpolyglutamate synthase: MVA48_08375.
Step 12: Dihydrofolate <=> Tetrahydrofolate. Tetrahydrofolate + NAD+ <=> Dihydrofolate + NADH + H+ (R00936, EC 1.5.1.3). Catalysed by dihydrofolate reductase: MVA48_22165. Alternatively: Tetrahydrofolate + NADP+ <=> Dihydrofolate + NADPH + H+ (R00939, EC 1.5.1.3). Catalysed by dihydrofolate reductase: MVA48_22165.

## Molybdenum cofactor biosynthesis, GTP => molybdenum cofactor (module M00880, partly present)
Step 1: GTP => (8S)-3',8-Cyclo-7,8-dihydroguanosine 5'-triphosphate. GTP + S-Adenosyl-L-methionine + Reduced acceptor <=> (8S)-3',8-Cyclo-7,8-dihydroguanosine 5'-triphosphate + 5'-Deoxyadenosine + L-Methionine + Acceptor (R09394, EC 4.1.99.22). Catalysed by GTP 3',8-cyclase: moaA (MVA48_17000).
Step 2: (8S)-3',8-Cyclo-7,8-dihydroguanosine 5'-triphosphate => Precursor Z. (8S)-3',8-Cyclo-7,8-dihydroguanosine 5'-triphosphate + H2O <=> Precursor Z + Diphosphate (R11372, EC 4.6.1.17). Catalysed by cyclic pyranopterin monophosphate synthase: moaC (MVA48_19280).
Step 3: Precursor Z => Molybdopterin. Precursor Z + 2 Thiocarboxy-[sulfur-carrier protein] <=> Molybdopterin + 2 Sulfur-carrier protein (R09395, EC 2.8.1.12). Catalysed by molybdopterin synthase catalytic subunit: MVA48_16975.
Step 4: Molybdopterin => Adenylated molybdopterin. Reaction R09726. No gene is listed for this step.
Step 5: Adenylated molybdopterin => Molybdoenzyme molybdenum cofactor. Adenylated molybdopterin + Molybdate <=> Molybdoenzyme molybdenum cofactor + AMP + H2O (R09735, EC 2.10.1.1). Catalysed by molybdopterin molybdotransferase: MVA48_12140, MVA48_19285.

## Further reactions
GTP => 2,5-Diamino-6-(5-phospho-D-ribosylamino)pyrimidin-4(3H)-one. GTP + 4 H2O <=> Formate + 2,5-Diamino-6-(5-phospho-D-ribosylamino)pyrimidin-4(3H)-one + 2 Orthophosphate (R00425, EC 3.5.4.25). Catalysed by 3,4-dihydroxy 2-butanone 4-phosphate synthase / GTP cyclohydrolase II: MVA48_05080.
7,8-Dihydroneopterin => 7,8-Dihydroxanthopterin. 7,8-Dihydroneopterin + Oxygen <=> 7,8-Dihydroxanthopterin + Formate + Glycolaldehyde (R11037, EC 1.13.11.81). Catalysed by 7,8-dihydroneopterin aldolase/epimerase/oxygenase: folB.
7,8-Dihydroneopterin <=> 7,8-Dihydromonapterin (R11073, EC 5.1.99.8). Catalysed by 7,8-dihydroneopterin aldolase/epimerase/oxygenase: folB.
Dihydrofolate <=> Folate. Dihydrofolate + NAD+ <=> Folate + NADH + H+ (R02235, EC 1.5.1.3). Catalysed by dihydrofolate reductase: MVA48_22165.
Folate => Tetrahydrofolate. Tetrahydrofolate + 2 NAD+ <=> Folate + 2 NADH + 2 H+ (R00937, EC 1.5.1.3). Catalysed by dihydrofolate reductase: MVA48_22165.
Tetrahydrofolate <=> THF-L-glutamate. ATP + Tetrahydrofolate + L-Glutamate <=> ADP + Orthophosphate + THF-L-glutamate (R00942, EC 6.3.2.17). Catalysed by dihydrofolate synthase / folylpolyglutamate synthase: MVA48_08375.
Folate => Tetrahydrofolate. Tetrahydrofolate + 2 NADP+ <=> Folate + 2 NADPH + 2 H+ (R00940, EC 1.5.1.3). Catalysed by dihydrofolate reductase: MVA48_22165.
Dihydrofolate <=> Folate. Dihydrofolate + NADP+ <=> Folate + NADPH + H+ (R02236, EC 1.5.1.3). Catalysed by dihydrofolate reductase: MVA48_22165.
4a-Hydroxytetrahydrobiopterin => Dihydrobiopterin. 4a-Hydroxytetrahydrobiopterin <=> Dihydrobiopterin + H2O (R04734, EC 4.2.1.96). Catalysed by 4a-hydroxytetrahydrobiopterin dehydratase: MVA48_11170.
7,8-Dihydrobiopterin => Tetrahydrobiopterin. Tetrahydrobiopterin + NADP+ <=> 7,8-Dihydrobiopterin + NADPH + H+ (R11765, EC 1.5.1.3). Catalysed by dihydrofolate reductase: MVA48_22165.
Chorismate => 4-Amino-4-deoxychorismate. Chorismate + L-Glutamine <=> 4-Amino-4-deoxychorismate + L-Glutamate (R01716, EC 2.6.1.85). Catalysed by para-aminobenzoate synthetase component II: MVA48_16250.
4-Amino-4-deoxychorismate => 4-Aminobenzoate. 4-Amino-4-deoxychorismate <=> 4-Aminobenzoate + Pyruvate (R05553, EC 4.1.3.38). Catalysed by 4-amino-4-deoxychorismate lyase: MVA48_04120, MVA48_18400.
THF-polyglutamate <=> THF-polyglutamate. ATP + THF-polyglutamate(n) + L-Glutamate <=> ADP + Orthophosphate + THF-polyglutamate(n+1) (R04241, EC 6.3.2.17). Catalysed by dihydrofolate synthase / folylpolyglutamate synthase: MVA48_08375.
